Pathway: Tetracycline biosynthesis - Nocardiopsis flavescens
KEGG pathway nfe00253
Organism: Nocardiopsis flavescens (Prokaryotes > Bacteria > Actinomycetota > Nocardiopsis)
Projected from a reference pathway through KEGG orthologs, so not all of it need apply to this organism.
Only part of this genome's gene assignments is listed here.
Class: Metabolism > Metabolism of terpenoids and polyketides

Genes
- HUT17_04640: flavin reductase family protein [K21297; EC 1.5.1.36]
